Pathway: One carbon pool by folate - Candidatus Nitrospira inopinata
KEGG pathway nio00670
Organism: Candidatus Nitrospira inopinata (Prokaryotes > Bacteria > Nitrospirota > Nitrospira)
The steps and any description are KEGG's general ones. This genome's genes are matched to them by orthology.
Class: Metabolism > Metabolism of cofactors and vitamins

C1-unit interconversion, prokaryotes (module M00140, complete in this genome)
Step 1: Tetrahydrofolate <=> 5,10-Methylenetetrahydrofolate. 5,10-Methylenetetrahydrofolate + Glycine + H2O <=> Tetrahydrofolate + L-Serine (R00945, EC 2.1.2.1). Catalysed by glycine hydroxymethyltransferase: glyA (NITINOP_1661).
Step 2: 5,10-Methylenetetrahydrofolate <=> 5,10-Methenyltetrahydrofolate. 5,10-Methylenetetrahydrofolate + NADP+ <=> 5,10-Methenyltetrahydrofolate + NADPH (R01220, EC 1.5.1.5). Catalysed by methylenetetrahydrofolate dehydrogenase (NADP+) / methenyltetrahydrofolate cyclohydrolase: folD (NITINOP_0249).
Step 3: 5,10-Methenyltetrahydrofolate <=> 10-Formyltetrahydrofolate. 5,10-Methenyltetrahydrofolate + H2O <=> 10-Formyltetrahydrofolate + H+ (R01655, EC 3.5.4.9). Catalysed by methylenetetrahydrofolate dehydrogenase (NADP+) / methenyltetrahydrofolate cyclohydrolase: folD.
Step 4: 10-Formyltetrahydrofolate <=> Tetrahydrofolate. Tetrahydrofolate + Formate + ATP <=> ADP + Orthophosphate + 10-Formyltetrahydrofolate (R00943, EC 6.3.4.3). Catalysed by formate--tetrahydrofolate ligase: fhs (NITINOP_1513).

Methionine degradation (module M00035, partly present)
Step 1: L-Methionine => S-Adenosyl-L-methionine. Orthophosphate + Diphosphate + S-Adenosyl-L-methionine <=> ATP + L-Methionine + H2O (R00177, EC 2.5.1.6). Catalysed by S-adenosylmethionine synthetase: metK (NITINOP_0754), metK (NITINOP_1557).
Step 2: S-Adenosyl-L-methionine => S-Adenosyl-L-homocysteine. S-Adenosyl-L-methionine + DNA cytosine <=> S-Adenosyl-L-homocysteine + 5-Methylcytosine in DNA (R04858, EC 2.1.1.37). Catalysed by DNA (cytosine-5)-methyltransferase 1: dcm (NITINOP_2046).
Step 3: S-Adenosyl-L-homocysteine => L-Homocysteine. S-Adenosyl-L-homocysteine + H2O <=> Adenosine + L-Homocysteine (R00192, EC 3.13.2.1). Catalysed by adenosylhomocysteinase: ahcY (NITINOP_1556).
Step 4: L-Serine + L-Homocysteine => L-Cystathionine. Reaction R01290. No gene is listed for this step.

Further reactions
* 5-Methyltetrahydrofolate <=> Tetrahydrofolate. 5-Methyltetrahydrofolate + L-Homocysteine <=> Tetrahydrofolate + L-Methionine (R00946, EC 2.1.1.13). Catalysed by 5-methyltetrahydrofolate--homocysteine methyltransferase: metH (NITINOP_3013).
* Tetrahydrofolate <=> 5,10-Methylenetetrahydrofolate. [Protein]-S8-aminomethyldihydrolipoyllysine + Tetrahydrofolate <=> Dihydrolipoylprotein + 5,10-Methylenetetrahydrofolate + Ammonia (R04125, EC 2.1.2.10). Catalysed by glycine cleavage system T protein (aminomethyltransferase): gcvT (NITINOP_0849).
* 5,10-Methylenetetrahydrofolate => 5-Methyltetrahydrofolate. 5-Methyltetrahydrofolate + NAD+ <=> 5,10-Methylenetetrahydrofolate + NADH + H+ (R07168, EC 1.5.1.54). Catalysed by methylenetetrahydrofolate reductase (NADH): metF (NITINOP_0248).
* 5,10-Methenyltetrahydrofolate => Folinic acid. Folinic acid <=> 5,10-Methenyltetrahydrofolate + H2O (R02300, EC 2.1.2.10). Catalysed by glycine cleavage system T protein (aminomethyltransferase): gcvT.
* 5,10-Methenyltetrahydrofolate <=> 5-Formiminotetrahydrofolate. 5-Formiminotetrahydrofolate + H+ <=> 5,10-Methenyltetrahydrofolate + Ammonia (R02302, EC 4.3.1.4). Catalysed by glutamate formiminotransferase / formiminotetrahydrofolate cyclodeaminase: NITINOP_1642.
* 5-Formiminotetrahydrofolate <=> Tetrahydrofolate. 5-Formiminotetrahydrofolate + L-Glutamate <=> Tetrahydrofolate + N-Formimino-L-glutamate (R02287, EC 2.1.2.5). Catalysed by glutamate formiminotransferase / formiminotetrahydrofolate cyclodeaminase: NITINOP_1642.
* 5,10-Methenyltetrahydrofolate => Tetrahydrofolate. 5'-Phosphoribosylglycinamide + 5,10-Methenyltetrahydrofolate + H2O <=> 5'-Phosphoribosyl-N-formylglycinamide + Tetrahydrofolate (R04326, EC 2.1.2.2). Catalysed by phosphoribosylglycinamide formyltransferase 1: purN (NITINOP_2233).
* Folinic acid => Tetrahydrofolate. Folinic acid + L-Glutamate <=> Tetrahydrofolate + N-Formyl-L-glutamate (R03189, EC 2.1.2.5). Catalysed by glutamate formiminotransferase / formiminotetrahydrofolate cyclodeaminase: NITINOP_1642.
* 10-Formyltetrahydrofolate => Tetrahydrofolate. 10-Formyltetrahydrofolate + H2O <=> Formate + Tetrahydrofolate (R00944, EC 3.5.1.10). Catalysed by formyltetrahydrofolate deformylase: purU (NITINOP_1058).
* 10-Formyltetrahydrofolate <=> Tetrahydrofolate. 10-Formyltetrahydrofolate + 5'-Phosphoribosylglycinamide <=> Tetrahydrofolate + 5'-Phosphoribosyl-N-formylglycinamide (R04325, EC 2.1.2.2). Catalysed by phosphoribosylglycinamide formyltransferase 1: purN.
* 10-Formyltetrahydrofolate <=> Tetrahydrofolate. 10-Formyltetrahydrofolate + 1-(5'-Phosphoribosyl)-5-amino-4-imidazolecarboxamide <=> Tetrahydrofolate + 1-(5'-Phosphoribosyl)-5-formamido-4-imidazolecarboxamide (R04560, EC 2.1.2.3). Catalysed by phosphoribosylaminoimidazolecarboxamide formyltransferase / IMP cyclohydrolase: purH (NITINOP_2673).

Other genes on the map
* gcvP (NITINOP_1005): glycine decarboxylase, PLP-dependent, subunit (protein P) of glycine cleavage complex [K00281; EC 1.4.4.2]
* lpd (NITINOP_2493): Dihydrolipoyl dehydrogenase, E3 component of Pyruvate and 2-oxoglutarate dehydrogenase complexes [K00382; EC 1.8.1.4]
* gcvH (NITINOP_2492): Glycine cleavage system H protein [K02437]

Modules complete in this genome
* C1-unit interconversion, prokaryotes (M00140)
* Glycine cleavage system (M00621)
